Organism: Sequoiadendron giganteum
Source: MapMan bin assignment (PLAZA 5.0)

Shared ATPase component (1):
SEGI_06653

Complex (3):
SEGI_09767, SEGI_36901, SEGI_08770

Complex (6):
SEGI_31438, SEGI_30380, SEGI_22924, SEGI_31201, SEGI_01121, SEGI_39795

Complex (6):
SEGI_16181, SEGI_17867, SEGI_19215, SEGI_24532, SEGI_27259, SEGI_33374

MapMan bin: Chromatin organisation > nucleosome remodeling > ISWI chromatin remodeling complexes
Identifier: 12.4.2
Parent bin: Chromatin organisation > nucleosome remodeling
Child terms with annotated genes: Chromatin organisation > nucleosome remodeling > ISWI chromatin remodeling complexes > shared ATPase component (CHR11/CHR17) (1); Chromatin organisation > nucleosome remodeling > ISWI chromatin remodeling complexes > ISWI-CDM complex (3); Chromatin organisation > nucleosome remodeling > ISWI chromatin remodeling complexes > ISWI-CRA complex (6); Chromatin organisation > nucleosome remodeling > ISWI chromatin remodeling complexes > ISWI-CDD complex (6)
